Organism: Spirodela polyrhiza
Source: MapMan bin assignment (PLAZA 5.0)

Genes assigned to this bin (2):
- Spipo13G0023500
- Spipo4G0058400

MapMan bin: Coenzyme metabolism > tetrapyrrol biosynthesis > 5-aminolevulinic acid formation > glutamate-1-semialdehyde-2,1-aminomutase
Identifier: 7.12.1.4
Parent bin: Coenzyme metabolism > tetrapyrrol biosynthesis > 5-aminolevulinic acid formation
